# Taurine and hypotaurine metabolism - Thalassospira tepidiphila
KEGG pathway ttb00430
Organism: Thalassospira tepidiphila (Prokaryotes > Bacteria > Alphaproteobacteria > Thalassospira)
Derived from the reference map by orthology, which does not show that the pathway is active here.
Only part of this genome's gene assignments is listed here.
Class: Metabolism > Metabolism of other amino acids

[Reactions]
Taurine => 5-L-Glutamyl-taurine. (5-L-Glutamyl)-peptide + Taurine <=> Peptide + 5-L-Glutamyl-taurine (R01687, EC 2.3.2.2). Catalysed by gamma-glutamyltranspeptidase / glutathione hydrolase: ggt_3 (MACH01_19230).
L-Alanine <=> Pyruvate. L-Alanine + NAD+ + H2O <=> Pyruvate + Ammonia + NADH + H+ (R00396, EC 1.4.1.1). Catalysed by alanine dehydrogenase: ald (MACH01_21970).
